Organism: Malus domestica
Source: MapMan bin assignment (PLAZA 5.0)

Genes assigned to this bin (1):
- MD08G1073300

MapMan bin: DNA damage response > homologous recombination repair (HR) > BRCC DNA-damage response complex > component NBA1
Identifier: 14.3.2.5
Parent bin: DNA damage response > homologous recombination repair (HR) > BRCC DNA-damage response complex
